Organism: Leptospira semungkisensis. Proteins placed by automatic annotation (unreviewed entries).

Sub-pathway: (S)-tetrahydrodipicolinate from L-aspartate
Step 1 of 4: aspartate kinase (EC 2.7.2.4). Genes: EHO59_00835 (A0A4R9G5I5)
  L-aspartate + ATP = 4-phospho-L-aspartate + ADP [RHEA:23776]
Step 3 of 4: 4-hydroxy-tetrahydrodipicolinate synthase (EC 4.3.3.7). Genes: dapA (EHO59_13665, A0A4R9FQA5)
  L-aspartate 4-semialdehyde + pyruvate = (2S,4S)-4-hydroxy-2,3,4,5-tetrahydrodipicolinate + H2O + H(+) [RHEA:34171]
Step 4 of 4: 4-hydroxy-tetrahydrodipicolinate reductase (EC 1.17.1.8). Genes: dapB (EHO59_13660, A0A4R9FQT2)
  (S)-2,3,4,5-tetrahydrodipicolinate + NADP(+) + H2O = (2S,4S)-4-hydroxy-2,3,4,5-tetrahydrodipicolinate + NADPH + H(+) [RHEA:35331]
  (S)-2,3,4,5-tetrahydrodipicolinate + NAD(+) + H2O = (2S,4S)-4-hydroxy-2,3,4,5-tetrahydrodipicolinate + NADH + H(+) [RHEA:35323]

Sub-pathway: LL-2,6-diaminopimelate from (S)-tetrahydrodipicolinate (aminotransferase route)
Step 1 of 1: LL-diaminopimelate aminotransferase (EC 2.6.1.83). Genes: dapL (EHO59_14025, A0A4R9FS44)
  (2S,6S)-2,6-diaminopimelate + 2-oxoglutarate = (S)-2,3,4,5-tetrahydrodipicolinate + L-glutamate + H2O + H(+) [RHEA:23988]

Sub-pathway: DL-2,6-diaminopimelate from LL-2,6-diaminopimelate
Step 1 of 1: diaminopimelate epimerase (EC 5.1.1.7). Genes: dapF (EHO59_03035, A0A4R9G8B4)
  (2S,6S)-2,6-diaminopimelate = meso-2,6-diaminopimelate [RHEA:15393]

Not placed at a step:
Other members. Genes: asd (EHO59_09890, A0A4R9FY78)

Pathway: L-lysine biosynthesis via DAP pathway (amino-acid biosynthesis) in Leptospira semungkisensis.
